Citrate cycle (TCA cycle) - Brevundimonas pondensis
KEGG pathway bpon00020
Organism: Brevundimonas pondensis (Prokaryotes > Bacteria > Alphaproteobacteria > Brevundimonas)
Projected from a reference pathway through KEGG orthologs, so not all of it need apply to this organism.
Class: Metabolism > Carbohydrate metabolism

The citrate cycle (TCA cycle, Krebs cycle) is an important aerobic pathway for the final steps of the oxidation of carbohydrates and fatty acids. The cycle starts with acetyl-CoA, the activated form of acetate, derived from glycolysis and pyruvate oxidation for carbohydrates and from beta oxidation of fatty acids. The two-carbon acetyl group in acetyl-CoA is transferred to the four-carbon compound of oxaloacetate to form the six-carbon compound of citrate. In a series of reactions two carbons in citrate are oxidized to CO2 and the reaction pathway supplies NADH for use in the oxidative phosphorylation and other metabolic processes. The pathway also supplies important precursor metabolites including 2-oxoglutarate. At the end of the cycle the remaining four-carbon part is transformed back to oxaloacetate. According to the genome sequence data, many organisms seem to lack genes for the full cycle, but contain genes for specific segments.

Citrate cycle, second carbon oxidation, 2-oxoglutarate => oxaloacetate (module M00011, complete in this genome):
1) 2-Oxoglutarate + Enzyme N6-(lipoyl)lysine => [Dihydrolipoyllysine-residue succinyltransferase] S-succinyldihydrolipoyllysine. 2-Oxoglutarate + Thiamin diphosphate <=> 3-Carboxy-1-hydroxypropyl-ThPP + CO2 (R00621, EC 1.2.4.2). Catalysed by 2-oxoglutarate dehydrogenase E1 component: IFE19_17215. Then: 3-Carboxy-1-hydroxypropyl-ThPP + Enzyme N6-(lipoyl)lysine <=> [Dihydrolipoyllysine-residue succinyltransferase] S-succinyldihydrolipoyllysine + Thiamin diphosphate (R03316, EC 1.2.4.2). Catalysed by 2-oxoglutarate dehydrogenase E1 component: IFE19_17215. Alternatively: 2-Oxoglutarate + Enzyme N6-(lipoyl)lysine <=> [Dihydrolipoyllysine-residue succinyltransferase] S-succinyldihydrolipoyllysine + CO2 (R01700, EC 1.2.4.2). Catalysed by 2-oxoglutarate dehydrogenase E1 component: IFE19_17215.
2) [Dihydrolipoyllysine-residue succinyltransferase] S-succinyldihydrolipoyllysine <=> Succinyl-CoA + Enzyme N6-(dihydrolipoyl)lysine. Succinyl-CoA + Enzyme N6-(dihydrolipoyl)lysine <=> CoA + [Dihydrolipoyllysine-residue succinyltransferase] S-succinyldihydrolipoyllysine (R02570, EC 2.3.1.61). Catalysed by 2-oxoglutarate dehydrogenase E2 component (dihydrolipoamide succinyltransferase): odhB (IFE19_17220).
3) Enzyme N6-(dihydrolipoyl)lysine <=> Enzyme N6-(lipoyl)lysine. Enzyme N6-(dihydrolipoyl)lysine + NAD+ <=> Enzyme N6-(lipoyl)lysine + NADH + H+ (R07618, EC 1.8.1.4). Catalysed by dihydrolipoyl dehydrogenase: lpdA (IFE19_00555), lpdA (IFE19_00780), lpdA (IFE19_08275).
4) Succinyl-CoA <=> Succinate. ATP + Succinate + CoA <=> ADP + Orthophosphate + Succinyl-CoA (R00405, EC 6.2.1.5). Catalysed by succinyl-CoA synthetase alpha subunit: sucD (IFE19_17210); succinyl-CoA synthetase beta subunit: sucC (IFE19_17205). Alternatively: Succinyl-CoA + Acetate <=> Acetyl-CoA + Succinate (R10343, EC 2.8.3.18). Catalysed by succinyl-CoA:acetate CoA-transferase: IFE19_07150.
5) Succinate <=> Fumarate. Quinone + Succinate <=> Hydroquinone + Fumarate (R02164, EC 1.3.5.1). Catalysed by succinate dehydrogenase flavoprotein subunit: IFE19_16915; succinate dehydrogenase iron-sulfur subunit: IFE19_16910; succinate dehydrogenase cytochrome b subunit: sdhC (IFE19_16925); succinate dehydrogenase membrane anchor subunit: IFE19_16920.
6) Fumarate <=> (S)-Malate. (S)-Malate <=> Fumarate + H2O (R01082, EC 4.2.1.2). Catalysed by fumarate hydratase, class II: fumC (IFE19_08965).
7) (S)-Malate <=> Oxaloacetate. (S)-Malate + NAD+ <=> Oxaloacetate + NADH + H+ (R00342, EC 1.1.1.37). Catalysed by malate dehydrogenase: mdh (IFE19_16940).

Pyruvate oxidation, pyruvate => acetyl-CoA (module M00307, complete in this genome):
1) Pyruvate + Thiamin diphosphate => 2-(alpha-Hydroxyethyl)thiamine diphosphate. Pyruvate + Thiamin diphosphate <=> 2-(alpha-Hydroxyethyl)thiamine diphosphate + CO2 (R00014, EC 1.2.4.1). Catalysed by pyruvate dehydrogenase E1 component subunit alpha: pdhA (IFE19_08255); pyruvate dehydrogenase E1 component subunit beta: IFE19_08260.
2) 2-(alpha-Hydroxyethyl)thiamine diphosphate + Enzyme N6-(lipoyl)lysine <=> [Dihydrolipoyllysine-residue acetyltransferase] S-acetyldihydrolipoyllysine + Thiamin diphosphate (R03270, EC 1.2.4.1). Catalysed by pyruvate dehydrogenase E1 component subunit alpha: pdhA; pyruvate dehydrogenase E1 component subunit beta: IFE19_08260.
3) [Dihydrolipoyllysine-residue acetyltransferase] S-acetyldihydrolipoyllysine <=> Acetyl-CoA + Enzyme N6-(dihydrolipoyl)lysine. Acetyl-CoA + Enzyme N6-(dihydrolipoyl)lysine <=> CoA + [Dihydrolipoyllysine-residue acetyltransferase] S-acetyldihydrolipoyllysine (R02569, EC 2.3.1.12). Catalysed by pyruvate dehydrogenase E2 component (dihydrolipoyllysine-residue acetyltransferase): IFE19_08265.
* Alternative to steps 1-3: Pyruvate => Acetyl-CoA. Pyruvate + CoA + NAD+ <=> Acetyl-CoA + CO2 + NADH + H+ (R00209, EC 1.2.1.104). Catalysed by pyruvate dehydrogenase E1 component subunit alpha: pdhA; pyruvate dehydrogenase E1 component subunit beta: IFE19_08260; dihydrolipoyl dehydrogenase: lpdA; pyruvate dehydrogenase E2 component (dihydrolipoyllysine-residue acetyltransferase): IFE19_08265.
4) Enzyme N6-(dihydrolipoyl)lysine <=> Enzyme N6-(lipoyl)lysine. Reaction R07618 (lpdA), as in step 3 of module M00011.

Citrate cycle (TCA cycle, Krebs cycle) (module M00009, partly present):
1) Acetyl-CoA + Oxaloacetate <=> Citrate. Citrate + CoA <=> Acetyl-CoA + H2O + Oxaloacetate (R00351, EC 2.3.3.1). Catalysed by citrate synthase: gltA (IFE19_08955).
2) Citrate <=> Isocitrate. Citrate <=> cis-Aconitate + H2O (R01325, EC 4.2.1.3). Catalysed by aconitate hydratase 2 / 2-methylisocitrate dehydratase: acnB (IFE19_16740); aconitate hydratase A / 2-methylisocitrate dehydratase: acnA (IFE19_16750). Then: Isocitrate <=> cis-Aconitate + H2O (R01900, EC 4.2.1.3). Catalysed by aconitate hydratase 2 / 2-methylisocitrate dehydratase: acnB; aconitate hydratase A / 2-methylisocitrate dehydratase: acnA. Alternatively: Citrate <=> Isocitrate (R01324, EC 4.2.1.3). Catalysed by aconitate hydratase 2 / 2-methylisocitrate dehydratase: acnB; aconitate hydratase A / 2-methylisocitrate dehydratase: acnA.
3) Isocitrate => 2-Oxoglutarate. Reaction R01899 then R00268 or R00267 or R00709. No gene is listed for this step.
4) 2-Oxoglutarate + Enzyme N6-(lipoyl)lysine => [Dihydrolipoyllysine-residue succinyltransferase] S-succinyldihydrolipoyllysine. Reaction R00621 (IFE19_17215), as in step 1 of module M00011. Then: Reaction R03316 (IFE19_17215), as in step 1 of module M00011. Alternatively: Reaction R01700 (IFE19_17215), as in step 1 of module M00011.
5) [Dihydrolipoyllysine-residue succinyltransferase] S-succinyldihydrolipoyllysine <=> Succinyl-CoA + Enzyme N6-(dihydrolipoyl)lysine. Reaction R02570 (odhB), as in step 2 of module M00011.
6) Enzyme N6-(dihydrolipoyl)lysine <=> Enzyme N6-(lipoyl)lysine. Reaction R07618 (lpdA), as in step 3 of module M00011.
7) Succinyl-CoA <=> Succinate. Reaction R00405 (sucD, sucC), as in step 4 of module M00011. Alternatively: Reaction R10343 (IFE19_07150), as in step 4 of module M00011.
8) Succinate <=> Fumarate. Reaction R02164 (IFE19_16915, IFE19_16910, sdhC, IFE19_16920), as in step 5 of module M00011.
9) Fumarate <=> (S)-Malate. Reaction R01082 (fumC), as in step 6 of module M00011.
10) (S)-Malate <=> Oxaloacetate. Reaction R00342 (mdh), as in step 7 of module M00011.

Further reactions:
* Oxaloacetate => Phosphoenolpyruvate. GTP + Oxaloacetate <=> GDP + Phosphoenolpyruvate + CO2 (R00431, EC 4.1.1.32). Catalysed by phosphoenolpyruvate carboxykinase (GTP): IFE19_06185.
* Oxaloacetate => Phosphoenolpyruvate. ITP + Oxaloacetate <=> IDP + Phosphoenolpyruvate + CO2 (R00726, EC 4.1.1.32). Catalysed by phosphoenolpyruvate carboxykinase (GTP): IFE19_06185.

Compounds on the reference map, across all species:
Pyruvate; Acetyl-CoA; 2-Oxoglutarate; Oxaloacetate; Succinate; Thiamin diphosphate; Phosphoenolpyruvate; Succinyl-CoA; Fumarate; (S)-Malate; Citrate; Isocitrate; cis-Aconitate; 2-(alpha-Hydroxyethyl)thiamine diphosphate; Oxalosuccinate; 3-Carboxy-1-hydroxypropyl-ThPP; Enzyme N6-(lipoyl)lysine; Enzyme N6-(dihydrolipoyl)lysine; [Dihydrolipoyllysine-residue succinyltransferase] S-succinyldihydrolipoyllysine; [Dihydrolipoyllysine-residue acetyltransferase] S-acetyldihydrolipoyllysine

Modules complete in this genome:
* Citrate cycle, second carbon oxidation, 2-oxoglutarate => oxaloacetate (M00011)
* Gluconeogenesis, oxaloacetate => fructose-6P (M00003)
* Pyruvate oxidation, pyruvate => acetyl-CoA (M00307)

Related pathways:
* Glycolysis / Gluconeogenesis; Ascorbate and aldarate metabolism; Fatty acid biosynthesis; Fatty acid degradation; Oxidative phosphorylation; Arginine biosynthesis; Alanine, aspartate and glutamate metabolism; Valine, leucine and isoleucine degradation; Tyrosine metabolism; D-Amino acid metabolism; Glyoxylate and dicarboxylate metabolism
